RNA processing > organelle machinery > pre-mRNA splicing > mitochondrial RNA splicing > group-II intron splicing > splicing factor (MISF68)
Lolium perenne, MapMan bin assignment (PLAZA 5.0)

Identifier: 16.11.4.2.1.11
Parent bin: RNA processing > organelle machinery > pre-mRNA splicing > mitochondrial RNA splicing > group-II intron splicing

Genes assigned to this bin (1):
- V3.Lp_chr4_0G6742
